MapMan bin: Cell cycle organisation > cytokinesis > preprophase microtubule organization > TON1-TRM-PP2A (TTP) preprophase band formation complex > catalytic component PP2A-phosphatase
Species: Olea europaea
Database: MapMan bin assignment (PLAZA 5.0)
Identifier: 13.4.1.2.3
Parent bin: Cell cycle organisation > cytokinesis > preprophase microtubule organization > TON1-TRM-PP2A (TTP) preprophase band formation complex

Genes assigned to this bin (6):
Oeu033927.2, Oeu030611.2, Oeu020243.1, Oeu060710.1, Oeu013602.1, Oeu041509.1
